Organism: Cognatilysobacter lacus. Proteins placed by automatic annotation (unreviewed entries).

Sub-pathway: CDP-diacylglycerol from sn-glycerol 3-phosphate
Step 1 of 3: glycerol-3-phosphate 1-O-acyltransferase (EC 2.3.1.15). Genes: plsB (FW784_07525, A0A5D8Z4E7)
  sn-glycerol 3-phosphate + an acyl-CoA = a 1-acyl-sn-glycero-3-phosphate + CoA [RHEA:15325]
Step 2 of 3: 1-acylglycerol-3-phosphate O-acyltransferase (EC 2.3.1.51). Genes: FW784_10605 (A0A5D8Z589)
  a 1-acyl-sn-glycero-3-phosphate + an acyl-CoA = a 1,2-diacyl-sn-glycero-3-phosphate + CoA [RHEA:19709]

Pathway: CDP-diacylglycerol biosynthesis (phospholipid metabolism) in Cognatilysobacter lacus.
